Fatty acid biosynthesis - Jeotgalibaca porci
KEGG pathway jpo00061
Organism: Jeotgalibaca porci (Prokaryotes > Bacteria > Bacilli > Jeotgalibaca)
Genes are placed on KEGG's reference pathway by orthology. The organism may not use every step.
Class: Metabolism > Lipid metabolism

## Fatty acid biosynthesis, elongation (module M00083, complete in this genome)
(1) Acetyl-[acyl-carrier protein] + Malonyl-[acyl-carrier protein] => Acetoacetyl-[acp]. Acetyl-[acyl-carrier protein] + Malonyl-[acyl-carrier protein] <=> Acetoacetyl-[acp] + CO2 + Acyl-carrier protein (R04355, EC 2.3.1.179). Catalysed by 3-oxoacyl-[acyl-carrier-protein] synthase II: fabF (G7058_00335).
(2) Acetoacetyl-[acp] <=> (3R)-3-Hydroxybutanoyl-[acyl-carrier protein]. (3R)-3-Hydroxybutanoyl-[acyl-carrier protein] + NADP+ <=> Acetoacetyl-[acp] + NADPH + H+ (R04533, EC 1.1.1.100). Catalysed by 3-oxoacyl-[acyl-carrier protein] reductase: G7058_09815, G7058_10925, fabG (G7058_00330).
(3) (3R)-3-Hydroxybutanoyl-[acyl-carrier protein] <=> But-2-enoyl-[acyl-carrier protein]. (3R)-3-Hydroxybutanoyl-[acyl-carrier protein] <=> But-2-enoyl-[acyl-carrier protein] + H2O (R04428, EC 4.2.1.59). Catalysed by 3-hydroxyacyl-[acyl-carrier-protein] dehydratase: fabZ (G7058_00345).
(4) But-2-enoyl-[acyl-carrier protein] <=> Butyryl-[acp]. Butyryl-[acp] + NAD+ <=> But-2-enoyl-[acyl-carrier protein] + NADH + H+ (R04429, EC 1.3.1.9). Catalysed by enoyl-[acyl-carrier protein] reductase / trans-2-enoyl-CoA reductase (NAD+): G7058_07535; enoyl-[acyl-carrier protein] reductase II: G7058_07540, fabK (G7058_00320).
(5) Butyryl-[acp] + Malonyl-[acyl-carrier protein] => 3-Oxohexanoyl-[acp]. Butyryl-[acp] + Malonyl-[acyl-carrier protein] <=> 3-Oxohexanoyl-[acp] + CO2 + Acyl-carrier protein (R04952, EC 2.3.1.179). Catalysed by 3-oxoacyl-[acyl-carrier-protein] synthase II: fabF.
(6) 3-Oxohexanoyl-[acp] <=> (3R)-3-Hydroxyhexanoyl-[acyl-carrier protein]. (3R)-3-Hydroxyhexanoyl-[acyl-carrier protein] + NADP+ <=> 3-Oxohexanoyl-[acp] + NADPH + H+ (R04953, EC 1.1.1.100). Catalysed by 3-oxoacyl-[acyl-carrier protein] reductase: G7058_09815, G7058_10925, fabG.
(7) (3R)-3-Hydroxyhexanoyl-[acyl-carrier protein] <=> trans-Hex-2-enoyl-[acp]. (3R)-3-Hydroxyhexanoyl-[acyl-carrier protein] <=> trans-Hex-2-enoyl-[acp] + H2O (R04954, EC 4.2.1.59). Catalysed by 3-hydroxyacyl-[acyl-carrier-protein] dehydratase: fabZ.
(8) trans-Hex-2-enoyl-[acp] <=> Hexanoyl-[acp]. Hexanoyl-[acp] + NAD+ <=> trans-Hex-2-enoyl-[acp] + NADH + H+ (R04955, EC 1.3.1.9). Catalysed by enoyl-[acyl-carrier protein] reductase / trans-2-enoyl-CoA reductase (NAD+): G7058_07535; enoyl-[acyl-carrier protein] reductase II: G7058_07540, fabK.
(9) Hexanoyl-[acp] + Malonyl-[acyl-carrier protein] => 3-Oxooctanoyl-[acp]. Hexanoyl-[acp] + Malonyl-[acyl-carrier protein] <=> 3-Oxooctanoyl-[acp] + CO2 + Acyl-carrier protein (R04957, EC 2.3.1.179). Catalysed by 3-oxoacyl-[acyl-carrier-protein] synthase II: fabF.
(10) 3-Oxooctanoyl-[acp] <=> (3R)-3-Hydroxyoctanoyl-[acyl-carrier protein]. (3R)-3-Hydroxyoctanoyl-[acyl-carrier protein] + NADP+ <=> 3-Oxooctanoyl-[acp] + NADPH + H+ (R04536, EC 1.1.1.100). Catalysed by 3-oxoacyl-[acyl-carrier protein] reductase: G7058_09815, G7058_10925, fabG.
(11) (3R)-3-Hydroxyoctanoyl-[acyl-carrier protein] <=> trans-Oct-2-enoyl-[acp]. (3R)-3-Hydroxyoctanoyl-[acyl-carrier protein] <=> trans-Oct-2-enoyl-[acp] + H2O (R04537, EC 4.2.1.59). Catalysed by 3-hydroxyacyl-[acyl-carrier-protein] dehydratase: fabZ.
(12) trans-Oct-2-enoyl-[acp] <=> Octanoyl-[acp]. Octanoyl-[acp] + NAD+ <=> trans-Oct-2-enoyl-[acp] + NADH + H+ (R04958, EC 1.3.1.9). Catalysed by enoyl-[acyl-carrier protein] reductase / trans-2-enoyl-CoA reductase (NAD+): G7058_07535; enoyl-[acyl-carrier protein] reductase II: G7058_07540, fabK.
(13) Octanoyl-[acp] + Malonyl-[acyl-carrier protein] => 3-Oxodecanoyl-[acp]. Octanoyl-[acp] + Malonyl-[acyl-carrier protein] <=> 3-Oxodecanoyl-[acp] + CO2 + Acyl-carrier protein (R04960, EC 2.3.1.179). Catalysed by 3-oxoacyl-[acyl-carrier-protein] synthase II: fabF.
(14) 3-Oxodecanoyl-[acp] <=> (3R)-3-Hydroxydecanoyl-[acyl-carrier protein]. (3R)-3-Hydroxydecanoyl-[acyl-carrier protein] + NADP+ <=> 3-Oxodecanoyl-[acp] + NADPH (R04534, EC 1.1.1.100). Catalysed by 3-oxoacyl-[acyl-carrier protein] reductase: G7058_09815, G7058_10925, fabG.
(15) (3R)-3-Hydroxydecanoyl-[acyl-carrier protein] <=> trans-Dec-2-enoyl-[acp]. (3R)-3-Hydroxydecanoyl-[acyl-carrier protein] <=> trans-Dec-2-enoyl-[acp] + H2O (R04535, EC 4.2.1.59). Catalysed by 3-hydroxyacyl-[acyl-carrier-protein] dehydratase: fabZ.
(16) trans-Dec-2-enoyl-[acp] <=> Decanoyl-[acp]. Decanoyl-[acp] + NAD+ <=> trans-Dec-2-enoyl-[acp] + NADH + H+ (R04961, EC 1.3.1.9). Catalysed by enoyl-[acyl-carrier protein] reductase / trans-2-enoyl-CoA reductase (NAD+): G7058_07535; enoyl-[acyl-carrier protein] reductase II: G7058_07540, fabK.
(17) Decanoyl-[acp] + Malonyl-[acyl-carrier protein] => 3-Oxododecanoyl-[acp]. Decanoyl-[acp] + Malonyl-[acyl-carrier protein] <=> 3-Oxododecanoyl-[acp] + CO2 + Acyl-carrier protein (R04963, EC 2.3.1.179). Catalysed by 3-oxoacyl-[acyl-carrier-protein] synthase II: fabF.
(18) 3-Oxododecanoyl-[acp] <=> (3R)-3-Hydroxydodecanoyl-[acyl-carrier protein]. (3R)-3-Hydroxydodecanoyl-[acyl-carrier protein] + NADP+ <=> 3-Oxododecanoyl-[acp] + NADPH + H+ (R04964, EC 1.1.1.100). Catalysed by 3-oxoacyl-[acyl-carrier protein] reductase: G7058_09815, G7058_10925, fabG.
(19) (3R)-3-Hydroxydodecanoyl-[acyl-carrier protein] <=> trans-Dodec-2-enoyl-[acp]. (3R)-3-Hydroxydodecanoyl-[acyl-carrier protein] <=> trans-Dodec-2-enoyl-[acp] + H2O (R04965, EC 4.2.1.59). Catalysed by 3-hydroxyacyl-[acyl-carrier-protein] dehydratase: fabZ.
(20) trans-Dodec-2-enoyl-[acp] <=> Dodecanoyl-[acyl-carrier protein]. Dodecanoyl-[acyl-carrier protein] + NAD+ <=> trans-Dodec-2-enoyl-[acp] + NADH + H+ (R04724, EC 1.3.1.9). Catalysed by enoyl-[acyl-carrier protein] reductase / trans-2-enoyl-CoA reductase (NAD+): G7058_07535; enoyl-[acyl-carrier protein] reductase II: G7058_07540, fabK.
(21) Dodecanoyl-[acyl-carrier protein] + Malonyl-[acyl-carrier protein] => 3-Oxotetradecanoyl-[acp]. Dodecanoyl-[acyl-carrier protein] + Malonyl-[acyl-carrier protein] <=> 3-Oxotetradecanoyl-[acp] + CO2 + Acyl-carrier protein (R04726, EC 2.3.1.179). Catalysed by 3-oxoacyl-[acyl-carrier-protein] synthase II: fabF.
(22) 3-Oxotetradecanoyl-[acp] <=> (3R)-3-Hydroxytetradecanoyl-[acyl-carrier protein]. (3R)-3-Hydroxytetradecanoyl-[acyl-carrier protein] + NADP+ <=> 3-Oxotetradecanoyl-[acp] + NADPH + H+ (R04566, EC 1.1.1.100). Catalysed by 3-oxoacyl-[acyl-carrier protein] reductase: G7058_09815, G7058_10925, fabG.
(23) (3R)-3-Hydroxytetradecanoyl-[acyl-carrier protein] <=> trans-Tetradec-2-enoyl-[acp]. (3R)-3-Hydroxytetradecanoyl-[acyl-carrier protein] <=> trans-Tetradec-2-enoyl-[acp] + H2O (R04568, EC 4.2.1.59). Catalysed by 3-hydroxyacyl-[acyl-carrier-protein] dehydratase: fabZ.
(24) trans-Tetradec-2-enoyl-[acp] <=> Tetradecanoyl-[acp]. Tetradecanoyl-[acp] + NAD+ <=> trans-Tetradec-2-enoyl-[acp] + NADH + H+ (R04966, EC 1.3.1.9). Catalysed by enoyl-[acyl-carrier protein] reductase / trans-2-enoyl-CoA reductase (NAD+): G7058_07535; enoyl-[acyl-carrier protein] reductase II: G7058_07540, fabK.
(25) Tetradecanoyl-[acp] + Malonyl-[acyl-carrier protein] => 3-Oxohexadecanoyl-[acp]. Tetradecanoyl-[acp] + Malonyl-[acyl-carrier protein] <=> 3-Oxohexadecanoyl-[acp] + CO2 + Acyl-carrier protein (R04968, EC 2.3.1.179). Catalysed by 3-oxoacyl-[acyl-carrier-protein] synthase II: fabF.
(26) 3-Oxohexadecanoyl-[acp] <=> (3R)-3-Hydroxypalmitoyl-[acyl-carrier protein]. (3R)-3-Hydroxypalmitoyl-[acyl-carrier protein] + NADP+ <=> 3-Oxohexadecanoyl-[acp] + NADPH + H+ (R04543, EC 1.1.1.100). Catalysed by 3-oxoacyl-[acyl-carrier protein] reductase: G7058_09815, G7058_10925, fabG.
(27) (3R)-3-Hydroxypalmitoyl-[acyl-carrier protein] <=> trans-Hexadec-2-enoyl-[acp]. (3R)-3-Hydroxypalmitoyl-[acyl-carrier protein] <=> trans-Hexadec-2-enoyl-[acp] + H2O (R04544, EC 4.2.1.59). Catalysed by 3-hydroxyacyl-[acyl-carrier-protein] dehydratase: fabZ.
(28) trans-Hexadec-2-enoyl-[acp] <=> Hexadecanoyl-[acp]. Hexadecanoyl-[acp] + NAD+ <=> trans-Hexadec-2-enoyl-[acp] + NADH + H+ (R04969, EC 1.3.1.9). Catalysed by enoyl-[acyl-carrier protein] reductase / trans-2-enoyl-CoA reductase (NAD+): G7058_07535; enoyl-[acyl-carrier protein] reductase II: G7058_07540, fabK.

## Fatty acid biosynthesis, initiation (module M00082, complete in this genome)
(1) Acetyl-CoA <=> Malonyl-CoA. ATP + Acetyl-CoA + HCO3- <=> ADP + Orthophosphate + Malonyl-CoA (R00742, EC 6.4.1.2). Catalysed by acetyl-CoA carboxylase, biotin carboxylase subunit: G7058_00350; acetyl-CoA carboxylase carboxyl transferase subunit alpha: accA (G7058_00360); acetyl-CoA carboxylase carboxyl transferase subunit beta: G7058_00355; acetyl-CoA carboxylase biotin carboxyl carrier protein: accB (G7058_00340).
(2) Malonyl-CoA => Malonyl-[acyl-carrier protein]. Malonyl-CoA + Acyl-carrier protein <=> CoA + Malonyl-[acyl-carrier protein] (R01626, EC 2.3.1.39). Catalysed by [acyl-carrier-protein] S-malonyltransferase: fabD (G7058_00325).
(3) From the substrate of step 1: Acetyl-CoA => Acetyl-[acyl-carrier protein]. Reaction R01624. No gene is listed for this step.
(4) Acetyl-[acyl-carrier protein] + Malonyl-[acyl-carrier protein] => Acetoacetyl-[acp]. Reaction R04355 (fabF), as in step 1 of module M00083.
Alternative to steps 3-4: Acetyl-CoA + Malonyl-[acyl-carrier protein] => Acetoacetyl-[acp]. Acetyl-CoA + Malonyl-[acyl-carrier protein] <=> Acetoacetyl-[acp] + CoA + CO2 (R10707, EC 2.3.1.180). Catalysed by 3-oxoacyl-[acyl-carrier-protein] synthase III: G7058_00310.

## Further reactions
Acyl-[acyl-carrier protein] + Malonyl-[acyl-carrier protein] => 3-Oxoacyl-[acyl-carrier protein]. Acyl-[acyl-carrier protein] + Malonyl-[acyl-carrier protein] <=> 3-Oxoacyl-[acyl-carrier protein] + CO2 + Acyl-carrier protein (R02768, EC 2.3.1.179). Catalysed by 3-oxoacyl-[acyl-carrier-protein] synthase II: fabF.
3-Oxoacyl-[acyl-carrier protein] <=> (3R)-3-Hydroxyacyl-[acyl-carrier protein]. (3R)-3-Hydroxyacyl-[acyl-carrier protein] + NADP+ <=> 3-Oxoacyl-[acyl-carrier protein] + NADPH + H+ (R02767, EC 1.1.1.100). Catalysed by 3-oxoacyl-[acyl-carrier protein] reductase: G7058_09815, G7058_10925, fabG.
(3R)-3-Hydroxyacyl-[acyl-carrier protein] <=> trans-2,3-Dehydroacyl-[acyl-carrier protein]. (3R)-3-Hydroxyacyl-[acyl-carrier protein] <=> trans-2,3-Dehydroacyl-[acyl-carrier protein] + H2O (R10208, EC 4.2.1.59). Catalysed by 3-hydroxyacyl-[acyl-carrier-protein] dehydratase: fabZ.
trans-2,3-Dehydroacyl-[acyl-carrier protein] <=> Acyl-[acyl-carrier protein]. Acyl-[acyl-carrier protein] + NAD+ <=> trans-2,3-Dehydroacyl-[acyl-carrier protein] + NADH + H+ (R01403, EC 1.3.1.9). Catalysed by enoyl-[acyl-carrier protein] reductase / trans-2-enoyl-CoA reductase (NAD+): G7058_07535; enoyl-[acyl-carrier protein] reductase II: G7058_07540, fabK.
Hexadecanoyl-[acp] + Malonyl-[acyl-carrier protein] => 3-Oxostearoyl-[acp]. Hexadecanoyl-[acp] + Malonyl-[acyl-carrier protein] <=> 3-Oxostearoyl-[acp] + Acyl-carrier protein + CO2 (R07762, EC 2.3.1.179). Catalysed by 3-oxoacyl-[acyl-carrier-protein] synthase II: fabF.
3-Oxostearoyl-[acp] <=> (3R)-3-Hydroxyoctadecanoyl-[acyl-carrier protein]. 3-Oxostearoyl-[acp] + NADPH + H+ <=> (3R)-3-Hydroxyoctadecanoyl-[acyl-carrier protein] + NADP+ (R07763, EC 1.1.1.100). Catalysed by 3-oxoacyl-[acyl-carrier protein] reductase: G7058_09815, G7058_10925, fabG.
(3R)-3-Hydroxyoctadecanoyl-[acyl-carrier protein] <=> (2E)-Octadecenoyl-[acp]. (3R)-3-Hydroxyoctadecanoyl-[acyl-carrier protein] <=> (2E)-Octadecenoyl-[acp] + H2O (R07764, EC 2.3.1.-, 4.2.1.-). Catalysed by 3-hydroxyacyl-[acyl-carrier-protein] dehydratase: fabZ.
(2E)-Octadecenoyl-[acp] <=> Octadecanoyl-[acyl-carrier protein]. (2E)-Octadecenoyl-[acp] + NADH + H+ <=> Octadecanoyl-[acyl-carrier protein] + NAD+ (R07765, EC 1.3.1.9). Catalysed by enoyl-[acyl-carrier protein] reductase II: G7058_07540, fabK.

## Other genes on the map
acpP (G7058_02090): acyl carrier protein [K02078]
G7058_00315: acyl carrier protein [K02078]

## Modules complete in this genome
Fatty acid biosynthesis, initiation (M00082)
Fatty acid biosynthesis, elongation (M00083)
